Organism: Populus trichocarpa
Source: MapMan bin assignment (PLAZA 5.0)

Genes assigned to this bin (29):
LOC112324045, LOC18097139, LOC18100239, LOC18100496, LOC18101244, LOC7455773, LOC7462600, LOC7464602, LOC7465291, LOC7469774, LOC7472458, LOC7472636, LOC7474231, LOC7476433, LOC7478106, LOC7478340, LOC7478352, LOC7484017, LOC7487036, LOC7488963, LOC7489618, LOC7489744, LOC7490868, LOC7493371, LOC7495544,
LOC7495954, LOC7496130, Potri.006G179900, Potri.010G247200

MapMan bin: RNA biosynthesis > transcriptional regulation > AP2/ERF  transcription factor superfamily > transcription factor (AP2)
Identifier: 15.5.7.3
Parent bin: RNA biosynthesis > transcriptional regulation > AP2/ERF  transcription factor superfamily
